Siroheme biosynthesis in Candida dubliniensis CD36

Class: Porphyrin-containing compound metabolism. Proteins placed by automatic annotation (unreviewed entries).

Other members. Genes: Cd36_87130 (B9WEU6)
